Molybdopterin biosynthesis in Cellulomonas marina

Class: Cofactor biosynthesis. Proteins placed by automatic annotation (unreviewed entries).

Member: molybdopterin molybdotransferase (EC 2.10.1.1). Genes: SAMN05421867_104141 (A0A1I0X5J7), SAMN05421867_11140 (A0A1I0ZFT5)
  adenylyl-molybdopterin + molybdate = Mo-molybdopterin + AMP + H(+) [RHEA:35047]
Member: GTP 3',8-cyclase (EC 4.1.99.22). Genes: moaA (SAMN05421867_11139, A0A1I0ZFS9)
  GTP + AH2 + S-adenosyl-L-methionine = (8S)-3',8-cyclo-7,8-dihydroguanosine 5'-triphosphate + 5'-deoxyadenosine + L-methionine + A + H(+) [RHEA:49576]
Other members. Genes: SAMN05421867_11720 (A0A1I1ACJ0)
